# Cellular respiration > oxidative phosphorylation > cytochrome c reductase complex > Rieske iron-sulphur component UCR1

Organism: Daucus carota
Source: MapMan bin assignment (PLAZA 5.0)

Genes assigned to this bin (2):
- DCAR_021818
- DCAR_014467

Identifier: 2.4.3.4
Parent bin: Cellular respiration > oxidative phosphorylation > cytochrome c reductase complex
